Organism: Caldimonas brevitalea. Proteins placed by automatic annotation (unreviewed entries).

Sub-pathway: D-ribose 5-phosphate from D-ribulose 5-phosphate (non-oxidative stage)
Step 1 of 1: ribose-5-phosphate isomerase (EC 5.3.1.6). Genes: rpiA (AAW51_3176, A0A0G3BKG2)
  aldehydo-D-ribose 5-phosphate = D-ribulose 5-phosphate [RHEA:14657]

Sub-pathway: D-glyceraldehyde 3-phosphate and beta-D-fructose 6-phosphate from D-ribose 5-phosphate and D-xylulose 5-phosphate (non-oxidative stage)
Step 2 of 3: transaldolase (EC 2.2.1.2). Genes: tal (AAW51_0974, A0A0G3BM80)
  D-sedoheptulose 7-phosphate + D-glyceraldehyde 3-phosphate = D-erythrose 4-phosphate + beta-D-fructose 6-phosphate [RHEA:17053]

Sub-pathway: D-ribulose 5-phosphate from D-glucose 6-phosphate (oxidative stage)
Step 1 of 3: glucose-6-phosphate dehydrogenase (NADP(+)) (EC 1.1.1.49); glucose-6-phosphate dehydrogenase [NAD(P)(+)] (EC 1.1.1.363). Genes: zwf (AAW51_0973, A0A0G3BE20)
  D-glucose 6-phosphate + NADP(+) = 6-phospho-D-glucono-1,5-lactone + NADPH + H(+) [RHEA:15841]

Pathway: pentose phosphate pathway (carbohydrate degradation) in Caldimonas brevitalea.
